# Quorum sensing - Mannheimia granulomatis
KEGG pathway mgra02024
Organism: Mannheimia granulomatis (Prokaryotes > Bacteria > other Gammaproteobacteria > Mannheimia)
Derived from the reference map by orthology, which does not show that the pathway is active here.
Only part of this genome's gene assignments is listed here.
Class: Cellular Processes > Cellular community - prokaryotes

Quorum sensing (QS) is a regulatory system that allows bacteria to share information about cell density and adjust gene expression accordingly. All QS bacteria produce and release chemical signal molecules called autoinducers (AIs) that increase in concentration as a function of cell density. The most commonly studied AIs belong to one of the following three categories: acylated homoserine lactones, also referred to as AI-1, used by Gram-negative bacteria; peptide signals, used by Gram-positive bacteria; and AI-2, used by both Gram-negative and Gram-positive bacteria. QS can be divided into at least 4 steps: production of AIs by the bacterial cell; release of AIs, either actively or passively, into the surrounding environment; recognition of AIs by specific receptors; and leading to changes in gene regulation once they exceed a threshold concentration. The processes controlled by QS include virulence, competence, conjugation, antibiotic production, motility, sporulation, and biofilm formation.

Interactions and regulation (reference wiring, genes placed by orthology):
Key: -> activation, -| inhibition, => induced expression, =| repressed expression, --- binding, -+- dissociation, ..> indirect effect, -/- lost interaction, ... state change.
A4G16_06785 [luxS] is linked to R-THMF (relation type not given)

Genes:
A4G16_04290: 3-deoxy-7-phosphoheptulonate synthase [K01626; EC 2.5.1.54]
A4G16_01430: tagatose 1,6-diphosphate aldolase [K01635; EC 4.1.2.40]
A4G16_05440: long-chain-fatty-acid--CoA ligase [K01897; EC 6.2.1.3]
A4G16_04435: amino acid ABC transporter [K01999]
A4G16_01650: ABC transporter ATP-binding protein [K02031]
A4G16_05360: ABC transporter [K02031]
A4G16_09135: preprotein translocase subunit SecY [K03076]
A4G16_01230: signal recognition particle-docking protein FtsY [K03110]
A4G16_06785: S-ribosylhomocysteine lyase [K07173; EC 4.4.1.21]
A4G16_06620: microcin ABC transporter ATP-binding protein [K10823]
oppB (A4G16_06610): oligopeptide transport system permease protein [K15581]
